One subsystem of EMBL GEMs Mucilaginibacter mallensis MP1X4, a genome-scale metabolic model of Mucilaginibacter mallensis MP1X4: 72 reactions and 4 genes.
The model file names no subsystems; reactions are grouped by the subsystem or pathway that their identifiers have in BiGG, VMH, KEGG or MetaCyc, so a group may be only a fragment of its pathway.

1. 3 hydroxyphenylacetic acid transport via diffusion extracellular to periplasm
   3 Hydroxyphenylacetic acid [extracellular space] <=> 3 Hydroxyphenylacetic acid [periplasm]
   Genes: WP_091377662.1

2. 3-hydroxypropionate transport via diffusion (extracellular to periplasm)
   3-Hydroxypropanoate [extracellular space] <=> 3-Hydroxypropanoate [periplasm]

3. 5-Dehydro-D-gluconate transport via diffusion (extracellular to periplasm)
   5-Dehydro-D-gluconate [extracellular space] <=> 5-Dehydro-D-gluconate [periplasm]

4. Acetate transport via diffusion (extracellular to periplasm)
   Acetate [extracellular space] <=> Acetate [periplasm]
   Genes: WP_091369521.1 or WP_091374310.1

5. Alpha-ketoglutarate transport via diffusion (extracellular to periplasm)
   2-Oxoglutarate [extracellular space] <=> 2-Oxoglutarate [periplasm]

6. GlcNAc-anhMurNAc transport via diffusion (extracellular to periplasm)
   N-Acetyl-D-glucosamine(anhydrous)N-Acetylmuramic acid [extracellular space] <=> N-Acetyl-D-glucosamine(anhydrous)N-Acetylmuramic acid [periplasm]

7. L-asparagine transport via diffusion (extracellular to periplasm)
   L-Asparagine [extracellular space] <=> L-Asparagine [periplasm]

8. Arsenite transport via diffusion (extracellular to periplasm)
   Arsenite [extracellular space] <=> Arsenite [periplasm]

9. L-aspartate transport via diffusion (extracellular to periplasm)
   L-Aspartate [extracellular space] <=> L-Aspartate [periplasm]

10. Butyrate transport via diffusion (extracellular to periplasm)
   Butyrate (n-C4:0) [extracellular space] <=> Butyrate (n-C4:0) [periplasm]
   Genes: WP_091369521.1 or WP_091374310.1

11. Calcium (Ca+2) transport via diffusion (extracellular to periplasm), EC 3.6.3.8
   Calcium [extracellular space] <=> Calcium [periplasm]
   Genes: WP_091369521.1 or WP_091374310.1

12. Cadmium (Cd+2) transport via diffusion (extracellular to periplasm)
   Cadmium [extracellular space] <=> Cadmium [periplasm]
   Genes: WP_091369521.1 or WP_091374310.1

13. Chitobiose transport via diffusion (extracellular to periplasm)
   N,N'-diacetylchitobiose [extracellular space] <=> N,N'-diacetylchitobiose [periplasm]

14. Cellobiose transport transport via diffusion extracellular to periplasm
   Cellobiose [extracellular space] <=> Cellobiose [periplasm]
   Genes: WP_091377662.1

15. Cellobiose transport via permease
   Cellobiose [periplasm] => Cellobiose [cytosol]

16. Chloride (Cl-1) transport via diffusion (extracellular to periplasm)
   Chloride [extracellular space] <=> Chloride [periplasm]
   Genes: WP_091369521.1 or WP_091374310.1

17. CO2 transport via diffusion (extracellular to periplasm)
   CO2 [extracellular space] <=> CO2 [periplasm]
   Genes: WP_091369521.1 or WP_091374310.1

18. Cobalt (Co+2) transport via diffusion (extracellular to periplasm)
   Co2+ [extracellular space] <=> Co2+ [periplasm]
   Genes: WP_091369521.1 or WP_091374310.1

19. Copper (Cu+2) transport via diffusion (extracellular to periplasm)
   Cu2+ [extracellular space] <=> Cu2+ [periplasm]
   Genes: WP_091369521.1 or WP_091374310.1

20. D-arabinose transport via diffusion (extracellular to periplasm)
   D Arabinose [extracellular space] <=> D Arabinose [periplasm]
   Genes: WP_091377662.1

21. Deoxyguanosine transport via diffusion (extracellular to periplasm)
   Deoxyguanosine [extracellular space] <=> Deoxyguanosine [periplasm]

22. Deoxyinosine transport via diffusion (extracellular to periplasm)
   Deoxyinosine [extracellular space] <=> Deoxyinosine [periplasm]

23. Ethanol transport via diffusion (extracellular to periplasm)
   Ethanol [extracellular space] <=> Ethanol [periplasm]
   Genes: WP_091369521.1 or WP_091374310.1

24. Iron (II) transport via diffusion (extracellular to periplasm)
   Fe2+ [extracellular space] <=> Fe2+ [periplasm]
   Genes: WP_091369521.1 or WP_091374310.1

25. Iron (III) transport via diffusion (extracellular to periplasm)
   Fe3+ [extracellular space] <=> Fe3+ [periplasm]
   Genes: WP_091369521.1 or WP_091374310.1

26. Formate transport via diffusion (extracellular to periplasm)
   Formate [extracellular space] <=> Formate [periplasm]
   Genes: WP_091369521.1 or WP_091374310.1

27. L-fucose transport via diffusion (extracellular to periplasm)
   L-Fucose [extracellular space] <=> L-Fucose [periplasm]

28. Fumarate transport via diffusion (extracellular to periplasm)
   Fumarate [extracellular space] <=> Fumarate [periplasm]

29. D-glucose 1-phosphate transport via diffusion
   D-Glucose 1-phosphate [extracellular space] <=> D-Glucose 1-phosphate [periplasm]

30. Glycerophoglycerol transport via diffusion (extracellular to periplasm)
   Glycerophosphoglycerol [extracellular space] <=> Glycerophosphoglycerol [periplasm]

31. D-galactose 1-phosphate transport via diffusion (extracellular to periplasm)
   Alpha-D-Galactose 1-phosphate [extracellular space] <=> Alpha-D-Galactose 1-phosphate [periplasm]

32. D-galacturonate transport via diffusion (extracellular to periplasm)
   D-Galacturonate [extracellular space] <=> D-Galacturonate [periplasm]
   Genes: WP_091369521.1 or WP_091374310.1

33. D-glucuronat transport via diffusion (extracellular to periplasm)
   D-Glucuronate [extracellular space] <=> D-Glucuronate [periplasm]
   Genes: WP_091369521.1 or WP_091374310.1

34. L-glutamine transport via diffusion (extracellular to periplasm)
   L-Glutamine [extracellular space] <=> L-Glutamine [periplasm]

35. Glycerol transport via diffusion (extracellular to periplasm)
   Glycerol [extracellular space] <=> Glycerol [periplasm]
   Genes: WP_091369521.1 or WP_091374310.1

36. Guanosine transport via diffusion (extracellular to periplasm)
   Guanosine [extracellular space] <=> Guanosine [periplasm]

37. H2O transport via diffusion (extracellular to periplasm)
   H2O [extracellular space] <=> H2O [periplasm]
   Genes: WP_091369521.1 or WP_091374310.1 or WP_091380000.1 (can also be spontaneous)

38. Hydrogen transport via diffusion (extracellular to periplasm)
   H2 [extracellular space] <=> H2 [periplasm]
   Genes: WP_091369521.1 or WP_091374310.1

39. L-homoserine transport via diffusion (extracellular to periplasm)
   L-Homoserine [extracellular space] <=> L-Homoserine [periplasm]

40. Proton transport via diffusion (extracellular to periplasm)
   H+ [extracellular space] <=> H+ [periplasm]
   Genes: WP_091369521.1 or WP_091374310.1

41. Hypoxanthine transport via diffusion (extracellular to periplasm)
   Hypoxanthine [extracellular space] <=> Hypoxanthine [periplasm]
   Genes: WP_091369521.1 or WP_091374310.1

42. L-idonate transport via diffusion (extracellular to periplasm)
   L-Idonate [extracellular space] <=> L-Idonate [periplasm]

43. L-isoleucine transport via diffusion (extracellular to periplasm)
   L-Isoleucine [extracellular space] <=> L-Isoleucine [periplasm]
   Genes: WP_091369521.1 or WP_091374310.1

44. Inositol transport via diffusion (extracellular to periplasm)
   Myo-Inositol [extracellular space] <=> Myo-Inositol [periplasm]

45. Potassium transport via diffusion (extracellular to periplasm)
   Potassium [extracellular space] <=> Potassium [periplasm]
   Genes: WP_091369521.1 or WP_091374310.1

46. Lactose transport via diffusion (extracellular to periplasm)
   Lactose [extracellular space] <=> Lactose [periplasm]

47. L-leucine transport via diffusion (extracellular to periplasm)
   L-Leucine [extracellular space] <=> L-Leucine [periplasm]
   Genes: WP_091369521.1 or WP_091374310.1

48. Malate transport via diffusion (extracellular to periplasm)
   L-Malate [extracellular space] <=> L-Malate [periplasm]

49. Methanol transport via diffusion (extracellular to periplasm)
   Methanol [extracellular space] <=> Methanol [periplasm]
   Genes: WP_091369521.1 or WP_091374310.1

50. L-methionine transport via diffusion (extracellular to periplasm)
   L-Methionine [extracellular space] <=> L-Methionine [periplasm]

51. Magnesium (Mg+2) transport via diffusion (extracellular to periplasm)
   Magnesium [extracellular space] <=> Magnesium [periplasm]
   Genes: WP_091369521.1 or WP_091374310.1

52. Manganese (Mn+2) transport via diffusion (extracellular to periplasm)
   Mn2+ [extracellular space] <=> Mn2+ [periplasm]
   Genes: WP_091369521.1 or WP_091374310.1

53. Sodium transport via diffusion (extracellular to periplasm)
   Sodium [extracellular space] <=> Sodium [periplasm]
   Genes: WP_091369521.1 or WP_091374310.1

54. Ammonia transport via diffusion (extracellular to periplasm)
   Ammonium [extracellular space] <=> Ammonium [periplasm]
   Genes: WP_091369521.1 or WP_091374310.1 (can also be spontaneous)

55. Nickel transport via diffusion (extracellular to periplasm)
   Nickel [extracellular space] <=> Nickel [periplasm]
   Genes: WP_091369521.1 or WP_091374310.1

56. Nitrite transport via diffusion (extracellular to periplasm)
   Nitrite [extracellular space] <=> Nitrite [periplasm]
   Genes: WP_091369521.1 or WP_091374310.1

57. Nitrate transport via diffusion (extracellular to periplasm)
   Nitrate [extracellular space] <=> Nitrate [periplasm]
   Genes: WP_091369521.1 or WP_091374310.1

58. Orotate transport via diffusion (extracellular to periplasm)
   Orotate [extracellular space] <=> Orotate [periplasm]

59. L-phenylalanine transport via diffusion (extracellular to periplasm)
   L-Phenylalanine [extracellular space] <=> L-Phenylalanine [periplasm]

60. Phosphate transport via diffusion (extracellular to periplasm)
   Phosphate [extracellular space] <=> Phosphate [periplasm]
   Genes: WP_091369521.1 or WP_091374310.1

61. Propionate transport via diffusion
   Propionate (n-C3:0) [extracellular space] <=> Propionate (n-C3:0) [periplasm]
   Genes: WP_091369521.1 or WP_091374310.1

62. Putrescine transport via diffusion (extracellular to periplasm)
   Putrescine [extracellular space] <=> Putrescine [periplasm]

63. Pyruvate transport via diffusion (extracellular to periplasm)
   Pyruvate [extracellular space] <=> Pyruvate [periplasm]
   Genes: WP_091369521.1 or WP_091374310.1

64. Raffinose transport transport via diffusion extracellular to periplasm
   Raffinose [extracellular space] <=> Raffinose [periplasm]
   Genes: WP_091377662.1

65. Sulfate transport via diffusion (extracellular to periplasm)
   Sulfate [extracellular space] <=> Sulfate [periplasm]
   Genes: WP_091369521.1 or WP_091374310.1

66. Succinate transport via diffusion (extracellular to periplasm)
   Succinate [extracellular space] <=> Succinate [periplasm]

67. Taurine transport via diffusion (extracellular to periplasm)
   Taurine [extracellular space] <=> Taurine [periplasm]
   Genes: WP_091369521.1 or WP_091374310.1

68. Trehalose transport via diffusion (extracellular to periplasm)
   Trehalose [extracellular space] <=> Trehalose [periplasm]

69. L-valine transport via diffusion (extracellular to periplasm)
   L-Valine [extracellular space] <=> L-Valine [periplasm]
   Genes: WP_091369521.1 or WP_091374310.1

70. D-xylose transport via diffusion (extracellular to periplasm)
   D-Xylose [extracellular space] <=> D-Xylose [periplasm]

71. L-xylulose transport via diffusion (extracellular to periplasm)
   L-Xylulose [extracellular space] <=> L-Xylulose [periplasm]

72. Zinc (Zn+2) transport via diffusion (extracellular to periplasm)
   Zinc [extracellular space] <=> Zinc [periplasm]
   Genes: WP_091369521.1 or WP_091374310.1

Subsystem: Transport, Outer Membrane Porin